Mycobactin biosynthesis in Jiangella alkaliphila

Class: Siderophore biosynthesis. Proteins placed by automatic annotation (unreviewed entries).

Other members. Genes: SAMN04488563_0370 (A0A1H2G8W7), SAMN04488563_2756 (A0A1H2JIU9)
